Organism: Brassica rapa
Source: PlantRegMap
Method: promoter motif matches that lie in conserved elements or pass the FunTFBS conservation filter

Targets with a functional binding site (FunTFBS) (199):
LOC103827555, LOC103827626, LOC103827675, LOC103827676, LOC103827885, LOC103827900, LOC103827950, LOC103828637, LOC103828733, LOC103828930, LOC103829194, LOC103829347, LOC103829527, LOC103829878, LOC103830448, LOC103830450, LOC103830607, LOC103830608, LOC103830654, LOC103831080, LOC103831185, LOC103832474, LOC103832540, LOC103833327, LOC103833828,
LOC103833876, LOC103834484, LOC103835044, LOC103835832, LOC103835899, LOC103835901, LOC103835988, LOC103835990, LOC103836051, LOC103836086, LOC103836321, LOC103836707, LOC103836718, LOC103836719, LOC103836872, LOC103837571, LOC103837787, LOC103837871, LOC103838053, LOC103838328, LOC103838502, LOC103838555, LOC103838914, LOC103839096, LOC103839260,
LOC103839514, LOC103839558, LOC103841026, LOC103841150, LOC103841283, LOC103841284, LOC103842054, LOC103842850, LOC103843266, LOC103843360, LOC103843566, LOC103843969, LOC103844067, LOC103844321, LOC103844986, LOC103845247, LOC103845248, LOC103845327, LOC103845713, LOC103846025, LOC103846234, LOC103846584, LOC103846587, LOC103846786, LOC103846914,
LOC103847119, LOC103847575, LOC103848180, LOC103848884, LOC103848914, LOC103848993, LOC103849243, LOC103849253, LOC103849665, LOC103849773, LOC103849775, LOC103850676, LOC103850836, LOC103850911, LOC103850913, LOC103851711, LOC103852375, LOC103853240, LOC103853345, LOC103853554, LOC103853754, LOC103853829, LOC103853831, LOC103854315, LOC103855296,
LOC103855455, LOC103855458, LOC103855880, LOC103855882, LOC103855991, LOC103857079, LOC103857342, LOC103857785, LOC103858249, LOC103858470, LOC103858480, LOC103858600, LOC103858836, LOC103859055, LOC103859268, LOC103859808, LOC103859954, LOC103860268, LOC103860482, LOC103860660, LOC103860771, LOC103861600, LOC103861667, LOC103861891, LOC103862338,
LOC103862345, LOC103862412, LOC103862963, LOC103863158, LOC103863485, LOC103863592, LOC103863685, LOC103863841, LOC103864263, LOC103864265, LOC103864425, LOC103864873, LOC103865085, LOC103865165, LOC103865282, LOC103865283, LOC103865500, LOC103865527, LOC103865704, LOC103865746, LOC103865796, LOC103865863, LOC103866031, LOC103866501, LOC103866620,
LOC103866694, LOC103866990, LOC103867199, LOC103867589, LOC103868192, LOC103868194, LOC103868433, LOC103868908, LOC103869154, LOC103869664, LOC103869796, LOC103869882, LOC103869935, LOC103870046, LOC103870130, LOC103870264, LOC103870301, LOC103870353, LOC103870525, LOC103870528, LOC103870658, LOC103870706, LOC103870802, LOC103870893, LOC103870894,
LOC103871111, LOC103871146, LOC103871789, LOC103872080, LOC103872090, LOC103872275, LOC103872462, LOC103872548, LOC103872609, LOC103872617, LOC103872721, LOC103872778, LOC103873471, LOC103874045, LOC103874225, LOC103874375, LOC103874429, LOC103874510, LOC103874539, LOC103874540, LOC103875123, TRNAH-GUG, TRNAK-UUU, TRNAM-CAU

Targets with a motif in a conserved element (1054):
LOC103862368, LOC103833420, LOC103833528, LOC103838652, LOC103875164, LOC103872745, LOC103846561, LOC103830856, LOC103845589, LOC103836977, LOC103855922, LOC103871813, LOC103851069, LOC103872904, LOC103831542, LOC103838232, LOC103843672, LOC103849153, LOC103858900, LOC103845826, LOC103861075, LOC103830590, LOC103871228, LOC103860256, LOC103863374,
LOC103872393, LOC103860738, LOC103828105, LOC103854965, LOC103836198, LOC103846996, LOC103859331, LOC103861040, LOC103855258, LOC103873180, LOC103841216, LOC103855102, LOC103858438, LOC103844064, LOC103860155, LOC103845095, LOC103875226, LOC103839813, LOC103871408, LOC103842696, LOC103855502, LOC103872803, LOC103831979, LOC103832063, LOC103831307,
LOC103841749, LOC103839366, LOC103845706, LOC103838178, LOC103857241, LOC103851799, LOC103833482, LOC103834128, LOC103832285, LOC103851798, LOC103858145, LOC103859319, LOC103835618, LOC103841528, LOC103838115, LOC103846972, LOC103828023, LOC103873833, LOC103871554, LOC103862406, LOC103837670, LOC103859044, LOC103866152, LOC103842160, LOC103850180,
LOC103847483, LOC103873088, LOC103839513, LOC103859748, LOC103870104, LOC103831793, LOC103851057, LOC103845981, LOC103852053, LOC103856750, LOC103873224, LOC103837076, LOC103850981, TRNAS-AGA, LOC103830273, LOC103841639, LOC103856579, LOC103871531, LOC103827600, LOC103870888, LOC103835997, LOC103840670, LOC103871858, LOC103846283, LOC103857775,
LOC103872046, LOC103842306, LOC103867968, LOC103864199, LOC103844776, LOC103836043, LOC103873310, LOC103845415, LOC103847442, LOC103836876, LOC103851332, LOC103872970, LOC103850415, LOC103828172, LOC103849661, LOC103841551, LOC103850396, LOC103842177, LOC103837684, LOC103858533, LOC103849206, LOC103868499, LOC103845930, LOC103862267, LOC103857198,
LOC103868649, LOC103850233, LOC103845623, LOC103874363, LOC103872568, LOC103832503, LOC103869601, LOC103835397, LOC103870666, LOC103856312, LOC103873861, LOC103856889, LOC103850780, LOC103830344, LOC103872306, LOC103856456, LOC103847595, LOC103840717, LOC103845250, LOC103854703, LOC103835446, LOC103848014, LOC103847555, LOC103845100, LOC103871151,
LOC103841794, LOC103860557, LOC103837477, LOC103846374, LOC103872035, LOC103847503, LOC103844582, LOC103868237, LOC103829245, LOC103841579, LOC103870973, LOC103853032, LOC103874909, LOC103845700, LOC103857554, LOC103847360, LOC103868925, LOC103861699, LOC103842498, LOC103841707, LOC103863944, LOC103868382, LOC103874721, LOC103859754, LOC103835935,
LOC103827964, LOC103868049, LOC103861077, LOC103831698, LOC103859825, LOC103838642, LOC103847250, LOC103872571, LOC103834093, LOC103827608, LOC103851301, LOC103857968, LOC103844233, LOC103874389, LOC103843500, LOC103834818, LOC103856952, LOC103855195, LOC103840066, LOC103842575, LOC103870577, LOC103866935, LOC103834112, LOC103853276, LOC103830097,
LOC103855268, LOC103846853, LOC103850226, LOC103836025, LOC103865588, LOC103842254, LOC103863425, LOC103829630, LOC103859288, LOC103867174, LOC103842508, LOC103837602, LOC103874985, LOC103843547, LOC103843434, LOC103864596, LOC103836638, LOC103854554, LOC103837852, LOC103839746, LOC103862009, LOC103851210, LOC103828169, LOC103850040, LOC103858803,
LOC103862804, LOC103852060, LOC103866388, LOC103875220, LOC103856378, LOC103866406, LOC103852638, LOC103843674, LOC103873732, LOC103859102, LOC103830284, LOC103840067, LOC103846898, LOC103872142, LOC103859086, TRNAS-CGA, LOC103863124, LOC103835339, LOC103862101, LOC103828201, LOC103838196, LOC103860312, LOC103849290, LOC103870262, LOC103871481,
LOC103854349, LOC103853367, LOC103846822, LOC103837124, LOC103872226, LOC103865646, LOC103853496, LOC103869449, LOC103875287, LOC103844320, LOC103833745, LOC103840723, LOC103866853, LOC103870261, LOC103854575, LOC103873517, LOC103829334, LOC103873726, LOC103851184, LOC103828144, LOC103829952, LOC103842855, LOC103847690, LOC103834696, LOC103872406,
LOC103855327, LOC103870915, LOC103847839, LOC103859759, LOC103857128, LOC103870837, LOC103838116, LOC103871418, LOC103834253, LOC103847121, LOC103849912, LOC103857026, LOC103859028, LOC103869041, LOC103832610, LOC103841661, LOC103865652, LOC103872124, LOC103842129, LOC103867175, LOC103873170, LOC103850862, LOC103835740, LOC103835252, LOC103829338,
LOC103837738, LOC103874533, LOC103835398, LOC103875451, LOC103873881, LOC103866672, LOC103836125, LOC103860635, LOC103830281, LOC103863277, LOC103870308, LOC103868098, LOC103872332, LOC103834441, LOC103842689, LOC103858515, LOC103869718, LOC103846476, LOC103870995, LOC103857686, LOC103869999, LOC103847139, LOC103836158, TRNAT-AGU, LOC103861459,
LOC103845181, LOC103854159, LOC103837776, LOC103836334, LOC103835821, LOC103866496, LOC103864449, LOC103853936, LOC103853700, LOC103834643, LOC103841818, LOC103832539, LOC103837239, LOC103836796, LOC103836697, LOC103857406, LOC103848153, LOC103829173, LOC103851274, LOC103841511, LOC103841801, LOC103830661, LOC103827745, LOC103858522, LOC103859609,
LOC103831469, LOC103870274, LOC103840147, LOC103871480, LOC103854213, LOC103863424, LOC103851424, LOC103846753, LOC103834331, LOC103832461, LOC103870293, LOC103874316, LOC103865677, LOC103858294, LOC103853257, LOC103842112, LOC103850793, LOC103829151, LOC103835213, LOC103838515, LOC103841529, LOC103848908, LOC103841808, LOC103856835, LOC103839639,
LOC103836337, LOC103844149, LOC103855707, LOC103832872, LOC103834517, LOC103835201, LOC103854015, LOC103872613, LOC103856689, LOC103831560, LOC103842499, LOC103845047, LOC103837897, LOC103831682, LOC103860558, LOC103847123, LOC103859887, LOC103829201, LOC103866118, LOC103863853, LOC103870942, LOC103870675, LOC103845265, LOC103868928, LOC103846854,
TRNAG-GCC, LOC103839174, LOC103841732, LOC103871743, LOC103835863, LOC103873043, LOC103840715, LOC103843591, LOC103852714, LOC103844062, LOC103842082, LOC103857989, LOC103853806, LOC103836005, LOC103855135, LOC103849906, LOC103847541, LOC103851038, LOC103869578, LOC103863591, LOC103872473, LOC103831683, LOC103875233, LOC103864015, LOC103861569,
LOC103830395, LOC103831699, LOC103861038, LOC103871371, LOC103828510, LOC103860443, LOC103855997, LOC103847515, LOC103871282, LOC103861118, LOC103859132, LOC103839055, LOC103833699, LOC103845003, LOC103868028, LOC103872338, LOC103847419, LOC103832441, LOC103855867, LOC103862679, LOC103840485, TRNAA-AGC, LOC103850961, LOC103862891, LOC103857606,
LOC103850236, LOC103832043, LOC103846498, LOC103851427, LOC103858995, LOC103838908, LOC103834959, LOC103844063, LOC103862969, LOC103857242, LOC103871190, LOC103874017, LOC103841233, LOC103843818, LOC103850584, LOC103864699, LOC103850610, LOC103872118, LOC103852551, LOC103874186, LOC103846389, LOC103867272, LOC103859286, LOC103830304, LOC103837971,
LOC103855574, LOC103840392, TRNAN-GUU, LOC103841829, LOC103837581, LOC103835209, LOC103843633, LOC103855416, LOC103845672, LOC103863423, LOC103851234, LOC103833187, LOC103855984, LOC103875343, LOC103857361, LOC103858112, LOC103855275, LOC103869950, LOC103834111, LOC103857243, LOC103829752, LOC103863604, LOC103856361, LOC103842161, LOC103846579,
LOC103851431, LOC103872766, LOC103835167, LOC103867715, LOC103865019, LOC103852725, LOC103841163, LOC103834876, LOC103863997, LOC103830755, LOC103832115, LOC103860158, LOC103838240, LOC103857896, TRNAA-CGC, LOC103843958, LOC103834396, LOC103869509, LOC103833190, LOC103835288, LOC103856080, LOC103875394, LOC103866759, LOC103857077, LOC103870069,
LOC103867839, LOC103865846, LOC103873859, LOC103846604, LOC103839511, LOC103845099, LOC103842730, LOC103859270, LOC103837868, LOC103845587, LOC103850612, LOC103863145, LOC103837686, LOC103843335, LOC103859770, LOC103836512, LOC103868617, LOC103836944, LOC103831173, LOC103844234, LOC103862112, LOC103866088, LOC103841321, LOC103859677, LOC103828393,
LOC103873515, LOC103832353, LOC103873049, LOC103839367, LOC103851903, LOC103871109, LOC103828097, LOC103851114, LOC103844839, LOC103859409, LOC103862970, LOC103828577, LOC103843973, LOC103829910, LOC103829455, LOC103840509, TRNAL-AAG, TRNAT-CGU, LOC103843705, LOC103828674, LOC103865774, LOC103851924, LOC103843343, LOC103870778, LOC103842559,
LOC103842317, LOC103846285, TRNASTOP-CUA, LOC103830951, LOC103841699, LOC103841986, LOC103830035, LOC103841367, LOC103835203, LOC103847721, LOC103837603, LOC103867450, LOC103859047, LOC103850893, LOC103873976, LOC103870465, LOC103847087, LOC103831909, LOC103841669, LOC103831049, LOC103873902, LOC103855518, LOC103846289, LOC103858142, LOC103855840,
LOC103827937, LOC103870154, LOC103828240, LOC103870714, LOC103866316, LOC103868982, LOC103854467, LOC103871110, LOC103847133, LOC103859886, LOC103836006, LOC103841570, LOC103872895, LOC103858863, LOC103865311, LOC103845249, LOC103855789, LOC103866607, LOC103846334, LOC103866495, LOC103862019, LOC103842904, LOC103843670, LOC103866237, LOC103868378,
LOC103833543, LOC103872539, LOC103850874, LOC103871217, LOC103844258, LOC103858979, LOC103844101, LOC103867407, LOC103861136, LOC103832594, LOC103852968, LOC103870041, LOC103870305, TRNAV-AAC, LOC103834884, LOC103847190, LOC103862010, LOC103839189, LOC103848047, LOC103873863, LOC103851352, LOC103831658, LOC103855654, LOC103833166, LOC103844070,
LOC103847236, LOC103873761, LOC103865833, LOC103845723, LOC103870493, LOC103861911, LOC103858887, LOC103853752, LOC103870544, LOC103851606, LOC103847317, LOC103848046, LOC103855651, LOC103845262, LOC103855297, LOC103835824, LOC103830233, LOC103870468, LOC103864672, LOC103846977, LOC103865723, LOC103869584, LOC103874327, LOC103845106, LOC103872635,
LOC103851018, LOC103839436, LOC103841734, LOC103835106, LOC103869914, LOC103874134, LOC103830879, LOC103830806, LOC103865786, LOC103851214, LOC103867877, LOC103869362, LOC103831867, LOC103837466, LOC103847524, LOC103827569, LOC103850359, LOC103844019, LOC103836394, LOC103845721, LOC103838382, LOC103841927, LOC103834946, LOC103859413, LOC103868498,
LOC103858446, LOC103872390, LOC103840828, LOC103830141, LOC103874743, LOC103839510, LOC103844699, LOC103850857, LOC103857597, LOC103847452, LOC103855785, LOC103874611, LOC103855799, LOC103829116, LOC103875031, TRNAC-GCA, LOC103866668, LOC103842348, LOC103864559, LOC103847073, LOC103830832, LOC103864348, LOC103832165, LOC103870196, LOC103847418,
LOC103863384, LOC103858562, LOC103836797, LOC103828556, LOC103830880, LOC103833554, LOC103859761, LOC103836514, LOC103836177, LOC103833737, LOC103833891, LOC103854470, LOC103842343, LOC103864070, LOC103836440, LOC103865722, LOC103875430, TRNAL-CAG, LOC103863428, LOC103869740, LOC103855811, LOC103834778, LOC103868431, LOC103872715, LOC103874907,
LOC103829973, LOC103874040, LOC103853413, LOC103846999, LOC103863100, LOC103859418, LOC103864859, TRNAA-UGC, LOC103866854, LOC103829063, LOC103863493, LOC103851096, LOC103855410, LOC103835331, LOC103865531, LOC103853830, LOC103852743, LOC103857520, LOC103874059, LOC103841366, LOC103855763, LOC103854266, LOC103861675, LOC103858114, LOC103855498,
LOC103828498, LOC103863315, LOC103852042, LOC103865953, LOC103834426, LOC103847968, LOC103838060, LOC103841232, LOC103841624, LOC103871018, LOC103836323, LOC103856249, LOC103872891, LOC103856120, LOC103872401, LOC103829556, LOC103868618, LOC103830759, LOC103830398, LOC103842541, LOC103835444, LOC103841235, LOC103869034, LOC103838202, LOC103842244,
LOC103837369, LOC103857866, LOC103869122, LOC103831441, LOC103833670, LOC103842568, LOC103846955, LOC103843356, LOC103850620, LOC103847272, LOC103847159, LOC103856869, LOC103834410, LOC103828434, LOC103851657, LOC103863427, LOC103870223, LOC103866981, LOC103865845, LOC103858682, LOC103841585, TRNAW-CCA, LOC103859322, LOC103857402, LOC103835892,
LOC103847508, LOC103857182, LOC103872123, LOC103839198, LOC103845416, LOC103875395, LOC103865395, LOC103861071, LOC103867662, LOC103843464, LOC103837370, LOC103843593, LOC103851268, LOC103854982, LOC103843146, LOC103864885, LOC103836630, LOC103828561, LOC103869852, LOC103855215, LOC103832839, LOC103858885, LOC103837550, LOC103874382, LOC103865991,
LOC103830444, LOC103844412, LOC103848511, LOC103868622, LOC103868950, LOC103853527, LOC103868359, LOC103873560, LOC103834507, LOC103843681, LOC103847564, LOC103830254, LOC103864337, LOC103845369, LOC103852176, LOC103832239, LOC103866559, LOC103853859, LOC103836324, LOC103837176, LOC103831920, LOC103843028, LOC103838238, LOC103832566, LOC103835326,
LOC103863245, LOC103831094, TRNAP-UGG, LOC103875313, LOC103831019, LOC103847841, LOC103872038, LOC103831544, LOC103871069, LOC103845380, LOC103832350, LOC103829200, LOC103831911, LOC103841308, LOC103844845, LOC103831220, LOC103859287, LOC103843649, LOC103865880, LOC103871373, LOC103832713, LOC103832876, LOC103874061, LOC103875289, LOC103837601,
LOC103856545, LOC103843515, LOC103848816, LOC103827954, LOC103865589, LOC103850585, LOC103858908, LOC103836455, LOC103853218, LOC103839051, LOC103844015, LOC103831034, LOC103829232, LOC103838659, LOC103868377, LOC103872273, LOC103832970, LOC103836089, LOC103831720, LOC103831409, LOC103866680, LOC103828829, LOC103852153, LOC103857877, LOC103855393,
LOC103864688, LOC103836854, LOC103831575, LOC103830365, LOC103873416, LOC103870533, LOC103864521, LOC103858120, LOC103853231, LOC103866297, LOC103850318, LOC103870088, LOC103828794, LOC103832028, LOC103844178, LOC103846844, LOC103852672, LOC103859554, LOC103856761, LOC103872735, LOC103870976, LOC103835739, LOC103841706, LOC103862106, LOC103862496,
LOC103842178, LOC103834021, LOC103843514, LOC103837904, LOC103868951, LOC103831595, LOC103869160, LOC103842581, LOC103842175, LOC103872567, LOC103849208, LOC103873839, LOC103864169, LOC103867502, LOC103828779, TRNAQ-CUG, LOC103843027, LOC103860733, LOC103874938, LOC103847205, LOC103855085, LOC103835147, LOC103838138, LOC103869435, LOC103844789,
LOC103836669, LOC103830295, LOC103856800, LOC103828051, LOC103828581, LOC103863507, LOC103874111, LOC103842583, LOC103862163, LOC103866117, LOC103835208, LOC103842255, LOC103862372, LOC103835933, LOC103858915, LOC103836703, LOC103836318, LOC103855570, LOC103863426, LOC103861617, LOC103869367, LOC103866043, LOC103845594, LOC103846258, LOC103866532,
LOC103865547, LOC103850920, LOC103851803, LOC103854469, LOC103858799, LOC103866806, LOC103866772, LOC103833400, LOC103870253, LOC103837921, LOC103862295, LOC103847090, LOC103840913, LOC103865936, LOC103828555, LOC103831863, LOC103858540, LOC103839039, LOC103860950, LOC103873215, LOC103861182, LOC103872208, LOC103837879, LOC103875346, LOC103829469,
LOC103874086, LOC103847417, LOC103868500, LOC103865740, LOC103845766, LOC103864356, LOC103853422, LOC103840646, LOC103846284, LOC103852481, TRNAS-UGA, LOC103863920, LOC103843051, LOC103842092, LOC103849030, LOC103859060, LOC103840391, LOC103865559, LOC103868926, LOC103840945, LOC103831978, LOC103837509, LOC103850804, LOC103839815, LOC103846388,
LOC103873407, LOC103850513, LOC103862248, LOC103845524

Regulon: LOC103839237 targets
Product: ethylene-responsive transcription factor ERF096
